A KEGG organism pathway
Organism: Panthera tigris altaica (Amur tiger) (Eukaryotes > Animals > Mammals > Carnivora)
Derived from the reference map by orthology, which does not show that the pathway is active here.

Reactions:
Phosphatidylcholine <=> Arachidonate. Phosphatidylcholine + H2O <=> 1-Acyl-sn-glycero-3-phosphocholine + Arachidonate (R01317, EC 3.1.1.4). Catalysed by secretory phospholipase A2: PLA2G3 (102951081), PLA2G2C (102955993), PLA2G2F (102956283), PLA2G2D (102956556), PLA2G5 (102957111), PLA2G2E (102957589), PLA2G1B (102958779), PLA2G12B (102969127), 102970253; phospholipase B1, membrane-associated: PLB1 (102970451); cytosolic phospholipase A2: PLA2G4A (102948969), PLA2G4B (102959018), PLA2G4E (102959667), PLA2G4F (102959937), PLA2G4D (102964036); calcium-independent phospholipase A2: PLA2G6 (102968751); HRAS-like suppressor 3: PLA2G16 (102962180).
Arachidonate => Prostaglandin G2. Arachidonate + 2 Oxygen <=> Prostaglandin G2 (R01590, EC 1.14.99.1). Catalysed by prostaglandin-endoperoxide synthase 1: PTGS1 (102964670); prostaglandin-endoperoxide synthase 2: PTGS2 (102948685).
Prostaglandin G2 => Prostaglandin H2. Prostaglandin H2 + Acceptor + H2O <=> Prostaglandin G2 + Reduced acceptor (R00073, EC 1.14.99.1). Catalysed by prostaglandin-endoperoxide synthase 1: PTGS1; prostaglandin-endoperoxide synthase 2: PTGS2.
Prostaglandin F2alpha => 15-Keto-prostaglandin F2alpha. Prostaglandin F2alpha + NAD+ <=> 15-Keto-prostaglandin F2alpha + NADH + H+ (R02683, EC 1.1.1.141). Catalysed by 15-hydroxyprostaglandin dehydrogenase (NAD): HPGD (102970212).
Prostaglandin H2 <=> Prostaglandin E2 (R02265, EC 5.3.99.3). Catalysed by microsomal prostaglandin-E synthase 2: PTGES2 (102968135); microsomal prostaglandin-E synthase 1: PTGES (102971096); cytosolic prostaglandin-E synthase: PTGES3 (102950084).
Prostaglandin E2 => (5Z,13E)-11alpha-Hydroxy-9,15-dioxoprost-5,13-dienoate. Prostaglandin E2 + NAD+ <=> (5Z,13E)-11alpha-Hydroxy-9,15-dioxoprost-5,13-dienoate + NADH + H+ (R02580, EC 1.1.1.141). Catalysed by 15-hydroxyprostaglandin dehydrogenase (NAD): HPGD.
(5Z,13E)-11alpha-Hydroxy-9,15-dioxoprost-5,13-dienoate => (5Z)-11alpha-Hydroxy-9,15-dioxoprostanoate. (5Z)-11alpha-Hydroxy-9,15-dioxoprostanoate + NAD+ <=> (5Z,13E)-11alpha-Hydroxy-9,15-dioxoprost-5,13-dienoate + NADH + H+ (R04556, EC 1.3.1.48). Catalysed by prostaglandin reductase 3: ZADH2 (102963848); prostaglandin reductase 1: PTGR1 (102969809); prostaglandin reductase 2: PTGR2 (102962780).
(5Z,13E)-11alpha-Hydroxy-9,15-dioxoprost-5,13-dienoate => (5Z)-11alpha-Hydroxy-9,15-dioxoprostanoate. (5Z)-11alpha-Hydroxy-9,15-dioxoprostanoate + NADP+ <=> (5Z,13E)-11alpha-Hydroxy-9,15-dioxoprost-5,13-dienoate + NADPH + H+ (R04557, EC 1.3.1.48). Catalysed by prostaglandin reductase 3: ZADH2; prostaglandin reductase 1: PTGR1; prostaglandin reductase 2: PTGR2.
Prostaglandin E2 => Prostaglandin F2alpha. Prostaglandin F2alpha + NADP+ <=> Prostaglandin E2 + NADPH + H+ (R02581, EC 1.1.1.184, 1.1.1.189). Catalysed by carbonyl reductase 1: 102951798, 102962462, 102963221, 107180402; carbonyl reductase 2: 102949571; carbonyl reductase 3: CBR3 (102952382).
Prostaglandin H2 <=> Prostaglandin D2 (R02266, EC 5.3.99.2). Catalysed by prostaglandin-H2 D-isomerase: PTGDS (102962017); prostaglandin-H2 D-isomerase / glutathione transferase: HPGDS (102970849).
Prostaglandin D2 => 11-epi-Prostaglandin F2alpha. 11-epi-Prostaglandin F2alpha + NADP+ <=> Prostaglandin D2 + H+ + NADPH (R02799, EC 1.1.1.188). Catalysed by aldo-keto reductase family 1 member C3: 102963188.
Prostaglandin H2 <=> Prostaglandin I2 (R02267, EC 5.3.99.4). Catalysed by prostacyclin synthase: PTGIS (102952139).
Prostaglandin H2 <=> Thromboxane A2 (R02268, EC 5.3.99.5). Catalysed by thromboxane-A synthase: TBXAS1 (102970130).
Prostaglandin H2 => Prostaglandin F2alpha. Thioredoxin + Prostaglandin H2 <=> Thioredoxin disulfide + Prostaglandin F2alpha (R09506, EC 1.11.1.20). Catalysed by prostamide/prostaglandin F2alpha synthase: FAM213B (102951174).
Arachidonate => 15(S)-HPETE. Arachidonate + Oxygen <=> 15(S)-HPETE (R01593, EC 1.13.11.33). Catalysed by arachidonate 15-lipoxygenase (second type) / 8-lipoxygenase (S-type): ALOX15B (102971044).
15(S)-HPETE => (15S)-15-Hydroxy-5,8,11-cis-13-trans-eicosatetraenoate. 2 Glutathione + 15(S)-HPETE <=> Glutathione disulfide + (15S)-15-Hydroxy-5,8,11-cis-13-trans-eicosatetraenoate + H2O (R07035, EC 1.11.1.12). Catalysed by phospholipid-hydroperoxide glutathione peroxidase: GPX4 (102949955).
15(S)-HPETE <=> 15H-11,12-EETA (R07042, EC 1.14.14.1). Catalysed by cytochrome P450 family 2 subfamily C: 102957879, 102958169; cytochrome P450 family 2 subfamily J: 102958105.
15H-11,12-EETA => 11,12,15-THETA. 15H-11,12-EETA + H2O <=> 11,12,15-THETA (R07044, EC 1.14.14.1). Catalysed by cytochrome P450 family 2 subfamily J: 102958105.
15(S)-HPETE <=> 11H-14,15-EETA (R07043, EC 1.14.14.1). Catalysed by cytochrome P450 family 2 subfamily C: 102957879, 102958169; cytochrome P450 family 2 subfamily J: 102958105.
11H-14,15-EETA => 11,14,15-THETA. 11H-14,15-EETA + H2O <=> 11,14,15-THETA (R07045, EC 1.14.14.1). Catalysed by cytochrome P450 family 2 subfamily J: 102958105.
Arachidonate => 5(S)-HPETE. Arachidonate + Oxygen <=> 5(S)-HPETE (R01595, EC 1.13.11.34). Catalysed by arachidonate 5-lipoxygenase: ALOX5 (102973009).
5(S)-HPETE => Leukotriene A4. 5(S)-HPETE <=> Leukotriene A4 + H2O (R03058, EC 1.13.11.34). Catalysed by arachidonate 5-lipoxygenase: ALOX5.
Leukotriene A4 => Leukotriene B4. Leukotriene A4 + H2O <=> Leukotriene B4 (R03057, EC 3.3.2.6). Catalysed by leukotriene-A4 hydrolase: LTA4H (102961504).
Leukotriene B4 => 12-Keto-leukotriene B4. Leukotriene B4 + NAD+ <=> 12-Keto-leukotriene B4 + H+ + NADH (R03863, EC 1.3.1.48). Catalysed by prostaglandin reductase 3: ZADH2; prostaglandin reductase 1: PTGR1; prostaglandin reductase 2: PTGR2.
Leukotriene B4 => 12-Keto-leukotriene B4. Leukotriene B4 + NADP+ <=> 12-Keto-leukotriene B4 + H+ + NADPH (R03864, EC 1.3.1.48). Catalysed by prostaglandin reductase 3: ZADH2; prostaglandin reductase 1: PTGR1; prostaglandin reductase 2: PTGR2.
Leukotriene A4 => Leukotriene C4. Leukotriene A4 + Glutathione <=> Leukotriene C4 (R03059, EC 4.4.1.20). Catalysed by leukotriene-C4 synthase: LTC4S (102964525).
Leukotriene C4 => Leukotriene D4. Leukotriene C4 + H2O <=> Leukotriene D4 + L-Glutamate (R09875, EC 3.4.19.14). Catalysed by gamma-glutamyltranspeptidase / glutathione hydrolase / leukotriene-C4 hydrolase: GGT1 (102958863), GGT5 (102959431).
5(S)-HPETE => 5(S)-HETE. 2 Glutathione + 5(S)-HPETE <=> Glutathione disulfide + 5(S)-HETE + H2O (R07034, EC 1.11.1.12). Catalysed by phospholipid-hydroperoxide glutathione peroxidase: GPX4.
Arachidonate => 12(S)-HPETE. Arachidonate + Oxygen <=> 12(S)-HPETE (R01596, EC 1.13.11.31). Catalysed by arachidonate 12-lipoxygenase: ALOX12 (102969788).
12(S)-HPETE => 12(S)-HETE. 2 Glutathione + 12(S)-HPETE <=> Glutathione disulfide + 12(S)-HETE + H2O (R13043, EC 1.11.1.12). Catalysed by phospholipid-hydroperoxide glutathione peroxidase: GPX4.
Arachidonate => 12(R)-HPETE. Arachidonate + Oxygen <=> 12(R)-HPETE (R07038, EC 1.13.11.-). Catalysed by arachidonate 12-lipoxygenase (R-type): ALOX12B (102959978).
Arachidonate => 20-HETE. Arachidonate + [Reduced NADPH---hemoprotein reductase] + Oxygen <=> 20-HETE + [Oxidized NADPH---hemoprotein reductase] + H2O (R07041, EC 1.14.14.80). Catalysed by long-chain fatty acid omega-monooxygenase: 102972563; long-chain fatty acid omega-monooxygenase: 102968444, 102968736.
Arachidonate => 19(S)-HETE. Arachidonate + [Reduced NADPH---hemoprotein reductase] + Oxygen <=> 19(S)-HETE + [Oxidized NADPH---hemoprotein reductase] + H2O (R07046, EC 1.14.14.1, 1.14.14.80, 1.14.14.-). Catalysed by cytochrome P450 family 2 subfamily E1: 102969051; cytochrome P450 family 2 subfamily J: 102958105; long-chain fatty acid omega-monooxygenase: 102972563; long-chain fatty acid omega-monooxygenase: 102968444, 102968736.
Arachidonate => 14,15-EET. Arachidonate + Oxygen + NADPH + H+ <=> 14,15-EET + NADP+ + H2O (R07048, EC 1.14.14.1). Catalysed by cytochrome P450 family 2 subfamily C: 102957879, 102958169; cytochrome P450 family 2 subfamily J: 102958105.
14,15-EET => 14,15-DHET. 14,15-EET + H2O <=> 14,15-DHET (R07108, EC 3.3.2.10). Catalysed by soluble epoxide hydrolase / lipid-phosphate phosphatase: EPHX2 (102957184).
Arachidonate => 11,12-EET. Arachidonate + Oxygen + NADPH + H+ <=> 11,12-EET + NADP+ + H2O (R07050, EC 1.14.14.1). Catalysed by cytochrome P450 family 2 subfamily C: 102957879, 102958169; cytochrome P450 family 2 subfamily J: 102958105; long-chain fatty acid omega-monooxygenase: 102968444, 102968736.
11,12-EET => 11,12-DHET. 11,12-EET + H2O <=> 11,12-DHET (R07109, EC 3.3.2.10). Catalysed by soluble epoxide hydrolase / lipid-phosphate phosphatase: EPHX2.
Arachidonate => 8,9-EET. Arachidonate + Oxygen + NADPH + H+ <=> 8,9-EET + NADP+ + H2O (R07051, EC 1.14.14.1). Catalysed by cytochrome P450 family 2 subfamily C: 102957879, 102958169; cytochrome P450 family 2 subfamily J: 102958105.
8,9-EET => 8,9-DHET. 8,9-EET + H2O <=> 8,9-DHET (R07110, EC 3.3.2.10). Catalysed by soluble epoxide hydrolase / lipid-phosphate phosphatase: EPHX2.
Arachidonate => 5,6-EET. Arachidonate + Oxygen + NADPH + H+ <=> 5,6-EET + NADP+ + H2O (R07052, EC 1.14.14.1). Catalysed by cytochrome P450 family 2 subfamily C: 102957879, 102958169; cytochrome P450 family 2 subfamily J: 102958105.
5,6-EET => 5,6-DHET. 5,6-EET + H2O <=> 5,6-DHET (R07111, EC 3.3.2.10). Catalysed by soluble epoxide hydrolase / lipid-phosphate phosphatase: EPHX2.
Arachidonate => 8(S)-HPETE. Arachidonate + Oxygen <=> 8(S)-HPETE (R07053, EC 1.13.11.-). Catalysed by arachidonate 15-lipoxygenase (second type) / 8-lipoxygenase (S-type): ALOX15B.
Arachidonate => 16(R)-HETE. Arachidonate + Oxygen + NADPH + H+ <=> 16(R)-HETE + NADP+ + H2O (R07054, EC 1.14.14.1). Catalysed by cytochrome P450 family 2 subfamily C: 102957879, 102958169.

This pathway is Arachidonic acid metabolism - Panthera tigris altaica (Amur tiger).
KEGG pathway ptg00590
Class: Metabolism > Lipid metabolism
